Molybdopterin biosynthesis in Enemella dayhoffiae

Class: Cofactor biosynthesis. Proteins placed by automatic annotation (unreviewed entries).

Member: molybdopterin molybdotransferase (EC 2.10.1.1). Genes: CGZ93_03830 (A0A255HDT1)
  adenylyl-molybdopterin + molybdate = Mo-molybdopterin + AMP + H(+) [RHEA:35047]
Member: GTP 3',8-cyclase (EC 4.1.99.22). Genes: moaA (CGZ93_06545, A0A255H613)
  GTP + AH2 + S-adenosyl-L-methionine = (8S)-3',8-cyclo-7,8-dihydroguanosine 5'-triphosphate + 5'-deoxyadenosine + L-methionine + A + H(+) [RHEA:49576]
Member: cyclic pyranopterin monophosphate synthase (EC 4.6.1.17). Genes: moaC (CGZ93_03835, A0A255HA83)
  (8S)-3',8-cyclo-7,8-dihydroguanosine 5'-triphosphate = cyclic pyranopterin phosphate + diphosphate [RHEA:49580]
